Organism: Mohoua ochrocephala. Proteins placed by automatic annotation (unreviewed entries).

Member: diacylglycerol kinase (ATP) (EC 2.7.1.107). Genes: Dgkd (MOHOCH_R13284, A0A7K7X6D9)
  a 1,2-diacyl-sn-glycerol + ATP = a 1,2-diacyl-sn-glycero-3-phosphate + ADP + H(+) [RHEA:10272]
  1,2-di-(9Z-octadecenoyl)-sn-glycerol + ATP = 1,2-di-(9Z-octadecenoyl)-sn-glycero-3-phosphate + ADP + H(+) [RHEA:40327]
Member: diacylglycerol kinase (ATP) (EC 2.7.1.107). Genes: Dgki (MOHOCH_R13660, A0A7K7XKP1)
  a 1,2-diacyl-sn-glycerol + ATP = a 1,2-diacyl-sn-glycero-3-phosphate + ADP + H(+) [RHEA:10272]
  1,2-di-(9Z-octadecenoyl)-sn-glycerol + ATP = 1,2-di-(9Z-octadecenoyl)-sn-glycero-3-phosphate + ADP + H(+) [RHEA:40327]
  1-octadecanoyl-2-(5Z,8Z,11Z,14Z-eicosatetraenoyl)-sn-glycerol + ATP = 1-octadecanoyl-2-(5Z,8Z,11Z,14Z-eicosatetraenoyl)-sn-glycero-3-phosphate + ADP + H(+) [RHEA:40323]
Member: diacylglycerol kinase (ATP) (EC 2.7.1.107); alkylglycerol kinase (EC 2.7.1.93). Genes: Dgkz (MOHOCH_R13692, A0A7K7X2N8)
  a 1,2-diacyl-sn-glycerol + ATP = a 1,2-diacyl-sn-glycero-3-phosphate + ADP + H(+) [RHEA:10272]
  1,2-di-(9Z-octadecenoyl)-sn-glycerol + ATP = 1,2-di-(9Z-octadecenoyl)-sn-glycero-3-phosphate + ADP + H(+) [RHEA:40327]
  1-octadecanoyl-2-(5Z,8Z,11Z,14Z-eicosatetraenoyl)-sn-glycerol + ATP = 1-octadecanoyl-2-(5Z,8Z,11Z,14Z-eicosatetraenoyl)-sn-glycero-3-phosphate + ADP + H(+) [RHEA:40323]
  1,2-didecanoyl-sn-glycerol + ATP = 1,2-didecanoyl-sn-glycero-3-phosphate + ADP + H(+) [RHEA:43428]
  1-O-hexadecyl-2-acetyl-sn-glycerol + ATP = 1-O-hexadecyl-2-acetyl-sn-glycero-3-phosphate + ADP + H(+) [RHEA:41676]
  1-O-hexadecyl-sn-glycerol + ATP = 1-O-hexadecyl-sn-glycero-3-phosphate + ADP + H(+) [RHEA:41672]
  1-O-alkyl-2-acyl-sn-glycerol + ATP = 1-O-alkyl-2-acyl-sn-glycero-3-phosphate + ADP + H(+) [RHEA:44072]
  a 1-O-alkyl-sn-glycerol + ATP = a 1-O-alkyl-sn-glycero-3-phosphate + ADP + H(+) [RHEA:16937]
  1-O-hexadecyl-2-(9Z-octadecenoyl)-sn-glycerol + ATP = 1-O-hexadecyl-2-(9Z-octadecenoyl)-sn-glycero-3-phosphate + ADP + H(+) [RHEA:40407]
  1-O-hexadecyl-2-(5Z,8Z,11Z,14Z-eicosatetraenoyl)-sn-glycerol + ATP = 1-O-hexadecyl-2-(5Z,8Z,11Z,14Z-eicosatetraenoyl)-sn-glycero-3-phosphate + ADP + H(+) [RHEA:40403]
  1-hexadecanoyl-2-(9Z-octadecenoyl)-sn-glycerol + ATP = 1-hexadecanoyl-2-(9Z-octadecenoyl)-sn-glycero-3-phosphate + ADP + H(+) [RHEA:43416]
  1,2-di-(5Z,8Z,11Z,14Z)-eicosatetraenoyl-sn-glycerol + ATP = 1,2-di-(5Z,8Z,11Z,14Z)-eicosatetraenoyl-sn-glycero-3-phosphate + ADP + H(+) [RHEA:40351]
  1-eicosanoyl-2-(5Z,8Z,11Z,14Z)-eicosatetraenoyl-sn-glycerol + ATP = 1-eicosanoyl-2-(5Z,8Z,11Z,14Z)-eicosatetraenoyl-sn-glycero-3-phosphate + ADP + H(+) [RHEA:40331]
  1-hexadecanoyl-2-(5Z,8Z,11Z,14Z-eicosatetraenoyl)-sn-glycerol + ATP = 1-hexadecanoyl-2-(5Z,8Z,11Z,14Z-eicosatetraenoyl)-sn-glycero-3-phosphate + ADP + H(+) [RHEA:40335]
  1-(9Z-octadecenoyl)-2-hexadecanoyl-sn-glycerol + ATP = 1-(9Z)-octadecenoyl-2-hexadecanoyl-sn-glycero-3-phosphate + ADP + H(+) [RHEA:43420]
  1,2-ditetradecanoyl-sn-glycerol + ATP = 1,2-ditetradecanoyl-sn-glycero-3-phosphate + ADP + H(+) [RHEA:43444]
  1-octadecanoyl-2-(4Z,7Z,10Z,13Z,16Z,19Z-docosahexaenoyl)-sn-glycerol + ATP = 1-octadecanoyl-2-(4Z,7Z,10Z,13Z,16Z,19Z-docosahexaenoyl)-sn-glycero-3-phosphate + ADP + H(+) [RHEA:40359]
  1-octadecanoyl-2-(9Z-octadecenoyl)-sn-glycerol + ATP = 1-octadecanoyl-2-(9Z-octadecenoyl)-sn-glycero-3-phosphate + ADP + H(+) [RHEA:43424]
Member: diacylglycerol kinase (ATP) (EC 2.7.1.107); acylglycerol kinase (EC 2.7.1.94); ceramide kinase (EC 2.7.1.138). Genes: Agk (MOHOCH_R13661, A0A7K7XJT0)
  1,2-di-(9Z-octadecenoyl)-sn-glycerol + ATP = 1,2-di-(9Z-octadecenoyl)-sn-glycero-3-phosphate + ADP + H(+) [RHEA:40327]
  a 1,2-diacyl-sn-glycerol + ATP = a 1,2-diacyl-sn-glycero-3-phosphate + ADP + H(+) [RHEA:10272]
  a 2-acylglycerol + ATP = a 2-acyl-sn-glycerol 3-phosphate + ADP + H(+) [RHEA:39847]
  1-hexadecanoyl-sn-glycerol + ATP = 1-hexadecanoyl-sn-glycero-3-phosphate + ADP + H(+) [RHEA:43308]
  N-(hexanoyl)sphing-4-enine + ATP = N-hexanoylsphing-4-enine 1-phosphate + ADP + H(+) [RHEA:43312]
  2-(5Z,8Z,11Z,14Z-eicosatetraenoyl)-glycerol + ATP = 2-(5Z,8Z,11Z,14Z-eicosatetraenoyl)-sn-glycero-3-phosphate + ADP + H(+) [RHEA:43316]
  a monoacylglycerol + ATP = a monoacyl-sn-glycero-3-phosphate + ADP + H(+) [RHEA:19293]
  1-(9Z-octadecenoyl)-sn-glycerol + ATP = 1-(9Z-octadecenoyl)-sn-glycero-3-phosphate + ADP + H(+) [RHEA:41079]
  an N-acylsphing-4-enine + ATP = an N-acylsphing-4-enine 1-phosphate + ADP + H(+) [RHEA:17929]
  a 1-acyl-sn-glycerol + ATP = a 1-acyl-sn-glycero-3-phosphate + ADP + H(+) [RHEA:33747]
  1-(5Z,8Z,11Z,14Z-eicosatetraenoyl)-sn-glycerol + ATP = 1-(5Z,8Z,11Z,14Z-eicosatetraenoyl)-sn-glycero-3-phosphate + ADP + H(+) [RHEA:43328]
Member: diacylglycerol kinase (ATP) (EC 2.7.1.107). Genes: Dgkb (MOHOCH_R12385, A0A7K7XXI9)
  1,2-di-(9Z-octadecenoyl)-sn-glycerol + ATP = 1,2-di-(9Z-octadecenoyl)-sn-glycero-3-phosphate + ADP + H(+) [RHEA:40327]
  a 1,2-diacyl-sn-glycerol + ATP = a 1,2-diacyl-sn-glycero-3-phosphate + ADP + H(+) [RHEA:10272]
  1-octadecanoyl-2-(5Z,8Z,11Z,14Z-eicosatetraenoyl)-sn-glycerol + ATP = 1-octadecanoyl-2-(5Z,8Z,11Z,14Z-eicosatetraenoyl)-sn-glycero-3-phosphate + ADP + H(+) [RHEA:40323]
  1,2-didecanoyl-sn-glycerol + ATP = 1,2-didecanoyl-sn-glycero-3-phosphate + ADP + H(+) [RHEA:43428]
Member: diacylglycerol kinase (ATP) (EC 2.7.1.107). Genes: Dgke (MOHOCH_R10137, A0A7K7XWU8)
  1,2-di-(9Z-octadecenoyl)-sn-glycerol + ATP = 1,2-di-(9Z-octadecenoyl)-sn-glycero-3-phosphate + ADP + H(+) [RHEA:40327]
  a 1,2-diacyl-sn-glycerol + ATP = a 1,2-diacyl-sn-glycero-3-phosphate + ADP + H(+) [RHEA:10272]
  1-octadecanoyl-2-(9Z,12Z)-octadecadienoyl-sn-glycerol + ATP = 1-octadecanoyl-2-(9Z,12Z-octadecadienoyl)-sn-glycero-3-phosphate + ADP + H(+) [RHEA:40339]
  1-eicosanoyl-2-(5Z,8Z,11Z,14Z)-eicosatetraenoyl-sn-glycerol + ATP = 1-eicosanoyl-2-(5Z,8Z,11Z,14Z)-eicosatetraenoyl-sn-glycero-3-phosphate + ADP + H(+) [RHEA:40331]
  1,2-di-(5Z,8Z,11Z,14Z)-eicosatetraenoyl-sn-glycerol + ATP = 1,2-di-(5Z,8Z,11Z,14Z)-eicosatetraenoyl-sn-glycero-3-phosphate + ADP + H(+) [RHEA:40351]
  1-hexadecanoyl-2-(5Z,8Z,11Z,14Z-eicosatetraenoyl)-sn-glycerol + ATP = 1-hexadecanoyl-2-(5Z,8Z,11Z,14Z-eicosatetraenoyl)-sn-glycero-3-phosphate + ADP + H(+) [RHEA:40335]
  1,2-di-(9Z,12Z-octadecadienoyl)-sn-glycerol + ATP = 1,2-di-(9Z,12Z-octadecadienoyl)-sn-glycero-3-phosphate + ADP + H(+) [RHEA:40355]

Pathway: glycerolipid metabolism (lipid metabolism) in Mohoua ochrocephala.
